Pitalicum (Penicillium-GEMs): superpathway of mycolate biosynthesis
Organism: Penicillium italicum
3 reactions and 1 gene.
The model file names no subsystems; reactions are grouped by the subsystem or pathway that their identifiers have in BiGG, VMH, KEGG or MetaCyc, so a group may be only a fragment of its pathway.

1. no name ENZRXN-16075 (RXN-10059)
   malonyl-CoA + a lignoceroyl-[acp] + H+ -> CoA + CO2 + a 3-oxo-cerotoyl-[acp]  (CCO-CYTOSOL)
   Genes: KGO78005.1

2. no name ENZRXN1G-332 (RXN1G-368)
   a stearoyl-[acp] + H+ + malonyl-CoA -> CO2 + CoA + a 3-oxo-arachidoyl-[acp]  (CCO-CYTOSOL)
   Genes: KGO78005.1

3. no name ENZRXN1G-336 (RXN1G-445)
   an arachidoyl-[acp] + malonyl-CoA + H+ -> CO2 + CoA + a 3-oxo-behenoyl-[acp]  (CCO-CYTOSOL)
   Genes: KGO78005.1